MapMan bin: Amino acid metabolism > degradation > threonine
Species: Fragaria vesca
Database: MapMan bin assignment (PLAZA 5.0)
Identifier: 4.2.5
Parent bin: Amino acid metabolism > degradation
Child terms with annotated genes: Amino acid metabolism > degradation > threonine > threonine aldolase (1); Amino acid metabolism > degradation > threonine > threonine dehydratase (2)

Amino acid metabolism > degradation > threonine > threonine aldolase (1):
- FvH4_6g01941

Amino acid metabolism > degradation > threonine > threonine dehydratase (2):
- FvH4_6g17350
- FvH4_3g30040
